Organism: Glossina palpalis gambiensis. Proteins placed by automatic annotation (unreviewed entries).

Member: alkylglycerone-phosphate synthase (EC 2.5.1.26). Genes: GPPI018537 (A0A1B0B4G9)
  a long chain fatty alcohol + a 1-acylglycerone 3-phosphate = a 1-O-alkylglycerone 3-phosphate + a long-chain fatty acid + H(+) [RHEA:36171]

Pathway: ether lipid biosynthesis (glycerolipid metabolism) in Glossina palpalis gambiensis.
